Organism: Renibacterium salmoninarum ATCC 33209, genome GCF_000018885.1 (Actinomycetota); 12 of 12 orthologous groups of one pathway present.

- ArgA, N-acetylglutamate synthase (COG1246; EC 2.3.1.1): RSAL33209_RS14025 (WP_012246548.1, 171 aa), RSAL33209_RS14700 (WP_012246690.1, 252 aa)
- ArgJ, Glutamate N-acetyltransferase (ornithine transacetylase) (COG1364; EC 2.3.1.1;EC 2.3.1.35): RSAL33209_RS03325 (WP_012244222.1, 389 aa)
- ArgB, N-acetylglutamate kinase (COG0548; EC 2.7.2.8): RSAL33209_RS03330 (WP_012244223.1, 305 aa)
- ArgC, N-acetyl-gamma-glutamylphosphate reductase (COG0002; EC 1.2.1.38): RSAL33209_RS03320 (WP_012244221.1, 352 aa)
- ArgD, Acetylornithine aminotransferase (COG0160; EC 2.6.1.11): RSAL33209_RS11540 (WP_041685688.1, 452 aa)
- ArgD, Acetylornithine aminotransferase (COG4992; EC 2.6.1.11;EC 2.6.1.17): RSAL33209_RS03335 (WP_012244224.1, 441 aa)
- ArgE, Acetylornithine deacetylase (COG0624; EC 3.5.1.16): RSAL33209_RS05100 (WP_012244604.1, 357 aa), RSAL33209_RS05725 (WP_012244743.1, 407 aa), RSAL33209_RS06665 (WP_012244950.1, 458 aa), RSAL33209_RS06900 (WP_049758896.1, 474 aa), RSAL33209_RS09085 (WP_012245454.1, 438 aa), RSAL33209_RS16055 (WP_012244723.1, 190 aa), RSAL33209_RS16060 (WP_233494311.1, 177 aa), RSAL33209_RS17475 (WP_199533204.1, 256 aa), RSAL33209_RS19185 (WP_199533203.1, 151 aa)
- CarA, Carbamoylphosphate synthase small subunit (COG0505; EC 6.3.5.5): RSAL33209_RS08670 (WP_041685472.1, 400 aa)
- CarB, Carbamoylphosphate synthase large subunit (COG0458; EC 6.3.5.5): RSAL33209_RS08665 (WP_012245366.1, 1106 aa)
- ArgF, Ornithine carbamoyltransferase (COG0078; EC 2.1.3.3): RSAL33209_RS03340 (WP_012244225.1, 311 aa)
- ArgG, Argininosuccinate synthase (COG0137; EC 6.3.4.5): RSAL33209_RS03350 (WP_041685103.1, 405 aa)
- ArgH, Argininosuccinate lyase (COG0165; EC 4.3.2.1): RSAL33209_RS03355 (WP_012244228.1, 471 aa), RSAL33209_RS08000 (WP_012245229.1, 476 aa)

Pathway or system: Arginine biosynthesis.
